One subsystem of EMBL GEMs Hahella ganghwensis DSM 17046, a genome-scale metabolic model of Hahella ganghwensis DSM 17046: 3 reactions and 4 genes.
The model file names no subsystems; reactions are grouped by the subsystem or pathway that their identifiers have in BiGG, VMH, KEGG or MetaCyc, so a group may be only a fragment of its pathway.

- Choline + NAD+ => Betaine aldehyde + H+ + NADH in the cytosol. Choline dehydrogenase (EC 1.1.1.1), encoded by WP_020408064.1 or WP_020409587.1.
- D-Alanine + H2O + O2 => Hydrogen peroxide + Ammonium + Pyruvate in the cytosol. D amino acid oxidase (EC 1.4.3.3), encoded by WP_020410256.1.
- L-Alanine + Reduced glutathione => Cys-Gly + 5 L Glutamyl L alanine in the cytosol. G glutamyltransferase (EC 2.3.2.2), encoded by WP_020406073.1.

Genes: WP_020408064.1, WP_020409587.1, WP_020410256.1, WP_020406073.1

Subsystem: Other Amino Acid Metabolism